Pyruvate fermentation to lactate in Trachymyrmex septentrionalis

Class: Fermentation. Proteins placed by automatic annotation (unreviewed entries).

Sub-pathway: (S)-lactate from pyruvate
Step 1 of 1: L-lactate dehydrogenase (EC 1.1.1.27). Genes: ALC56_03211 (A0A195FNP0), ALC56_03212 (A0A195FQ78)
  (S)-lactate + NAD(+) = pyruvate + NADH + H(+) [RHEA:23444]
